Amino Acid Metabolism in Actinomyces suimastitidis DSM 15538
Subsystem of EMBL GEMs Actinomyces suimastitidis DSM 15538, a genome-scale metabolic model of Actinomyces suimastitidis DSM 15538. It holds 3 reactions and 4 genes.
The model file names no subsystems; reactions are grouped by the subsystem or pathway that their identifiers have in BiGG, VMH, KEGG or MetaCyc, so a group may be only a fragment of its pathway.

1. Pyridoxal-5-phosphate synthase (PLPS)
   Glyceraldehyde 3-phosphate + L-Glutamine + Alpha-D-Ribose 5-phosphate => L-Glutamate + H+ + 3 H2O + Phosphate + Pyridoxal 5'-phosphate  (cytosol)
   Genes: WP_026461098.1 and WP_026461099.1

2. Ornithine transacetylase (ORNTAC), EC 2.3.1.35
   N2-Acetyl-L-ornithine + L-Glutamate <=> N-Acetyl-L-glutamate + Ornithine  (cytosol)
   Genes: WP_026460177.1

3. PUTA3, EC 1.2.1.88
   L-Glutamate 5-semialdehyde + H2O + NAD+ => L-Glutamate + 2 H+ + NADH  (cytosol)
   Genes: WP_026461036.1